A KEGG organism pathway
Organism: Bacillus vallismortis (Prokaryotes > Bacteria > Bacilli > Bacillus)
Derived from the reference map by orthology, which does not show that the pathway is active here.

Reactions:
* UDP-glucose => UDP-glucuronate. UDP-glucose + H2O + 2 NAD+ <=> UDP-glucuronate + 2 NADH + 2 H+ (R00286, EC 1.1.1.22). Catalysed by UDPglucose 6-dehydrogenase: B9C48_16795, B9C48_17145.
* L-Ribulose 5-phosphate <=> D-Xylulose 5-phosphate (R05850, EC 5.1.3.4). Catalysed by L-ribulose-5-phosphate 4-epimerase: B9C48_13210.
* D-Glucuronolactone <=> D-Glucarate. D-Glucuronolactone + NAD+ + 2 H2O <=> D-Glucarate + NADH + H+ (R02957, EC 1.2.1.3). Catalysed by aldehyde dehydrogenase (NAD+): B9C48_09715, B9C48_13610, B9C48_18845.
* 2,5-Dioxopentanoate <=> 2-Oxoglutarate. 2,5-Dioxopentanoate + NADP+ + H2O <=> 2-Oxoglutarate + NADPH + H+ (R00264, EC 1.2.1.3). Catalysed by aldehyde dehydrogenase (NAD+): B9C48_09715, B9C48_13610, B9C48_18845.

This pathway is Ascorbate and aldarate metabolism - Bacillus vallismortis.
KEGG pathway bvm00053
Class: Metabolism > Carbohydrate metabolism
